Organism: Brumicola pallidula DSM 14239 = ACAM 615. Proteins placed by automatic annotation (unreviewed entries).

Sub-pathway: UMP from uracil
Step 1 of 1: uracil phosphoribosyltransferase (EC 2.4.2.9). Genes: upp (GPAL_3856, K6Z378)
  UMP + diphosphate = 5-phospho-alpha-D-ribose 1-diphosphate + uracil [RHEA:13017]

Sub-pathway: UMP from uridine
Step 1 of 1: uridine/cytidine kinase (EC 2.7.1.48). Genes: udk (GPAL_3243, K6YBH5)
  uridine + ATP = UMP + ADP + H(+) [RHEA:16825]
  cytidine + ATP = CMP + ADP + H(+) [RHEA:24674]

Pathway: UMP biosynthesis via salvage pathway (pyrimidine metabolism) in Brumicola pallidula DSM 14239 = ACAM 615.
